Organism: Candidatus Peribacter riflensis, genome GCA_001430755.1 (Other_Bacteria); 8 of 12 orthologous groups of one pathway present.

- ribA, GTP cyclohydrolase II (COG0807; EC 3.5.4.25): PeribacterA2_0150 (ALM09545.1, 427 aa)
- RibD1, Diaminohydroxyphosphoribosylaminopyrimidine deaminase (COG0117; EC 3.5.4.26): PeribacterA2_0265 (ALM09657.1, 324 aa)
- RibD2, 5-amino-6-(5-phosphoribosylamino)uracil reductase (COG1985; EC 1.1.1.193): PeribacterA2_0265 (ALM09657.1, 324 aa)
- RibB, 3,4-dihydroxy-2-butanone 4-phosphate synthase (COG0108; EC 4.1.99.12): PeribacterA2_0150 (ALM09545.1, 427 aa)
- RibE, 6,7-dimethyl-8-ribityllumazine synthase (COG0054; EC 2.5.1.78): PeribacterA2_0147 (ALM09542.1, 161 aa)
- RibC, Riboflavin synthase (COG0307; EC 2.5.1.9): PeribacterA2_0146 (ALM09541.1, 189 aa)
- RibF1, FAD synthase (COG0196; EC 2.7.7.2): PeribacterA2_0533 (ALM09912.1, 131 aa)
- RibL, FAD synthase (COG0615; EC 2.7.7.2): PeribacterA2_1026 (ALM10384.1, 128 aa)
Not found in this genome: gch3 (COG2429), ArfB (COG1402), RibCA (COG1731), RifK (COG1339)

Pathway or system: Riboflavin/FAD biosynthesis.
